Gluconeogenesis in Betta splendens

Class: Carbohydrate biosynthesis. Proteins placed by automatic annotation (unreviewed entries).

Member: phosphoenolpyruvate carboxykinase (GTP) (EC 4.1.1.32). Genes: pck1 (A0A6P7MJE8)
  oxaloacetate + GTP = phosphoenolpyruvate + GDP + CO2 [RHEA:10388]
  L-seryl-[protein] + GTP = O-phospho-L-seryl-[protein] + GDP + H(+) [RHEA:64020]
Member: fructose-bisphosphatase (EC 3.1.3.11). Genes: fbp2 (A0A6P7NB33), LOC114861570 (A0A6P7NF68), fbp1b (A0A6P7P8U6)
  beta-D-fructose 1,6-bisphosphate + H2O = beta-D-fructose 6-phosphate + phosphate [RHEA:11064]
Member: glucose-6-phosphatase (EC 3.1.3.9). Genes: g6pc1a.2 (A0A6P7L6T2), LOC114860013 (A0A8M1HGW5)
  D-glucose 6-phosphate + H2O = D-glucose + phosphate [RHEA:16689]
Member: triose-phosphate isomerase (EC 5.3.1.1); methylglyoxal synthase (EC 4.2.3.3). Genes: tpi1b (A0A6P7KTM6), LOC114866171 (A0A6P7P0Q7)
  D-glyceraldehyde 3-phosphate = dihydroxyacetone phosphate [RHEA:18585]
  dihydroxyacetone phosphate = methylglyoxal + phosphate [RHEA:17937]
Member: pyruvate carboxylase (EC 6.4.1.1). Genes: LOC114842774 (A0A6P7KV69)
  hydrogencarbonate + pyruvate + ATP = oxaloacetate + ADP + phosphate + H(+) [RHEA:20844]
Other members. Genes: g6pc3 (A0A6P7L662), LOC114845858 (A0A6P7LA55), pck2 (A0A6P7MB98)
